# Ubiquinone and other terpenoid-quinone biosynthesis - Cellvibrio sp. PSBB006
KEGG pathway cell00130
Organism: Cellvibrio sp. PSBB006 (Prokaryotes > Bacteria > other Gammaproteobacteria > Cellvibrio)
Projected from a reference pathway through KEGG orthologs, so not all of it need apply to this organism.
Class: Metabolism > Metabolism of cofactors and vitamins

Ubiquinone biosynthesis, prokaryotes, chorismate (+ polyprenyl-PP) => ubiquinol (module M00117, complete in this genome)
1. Chorismate <=> 4-Hydroxybenzoate. 4-Hydroxybenzoate + Pyruvate <=> Chorismate (R01302, EC 4.1.3.40). Catalysed by chorismate lyase: CBR65_15005.
2. 4-Hydroxybenzoate + all-trans-Polyprenyl diphosphate => 4-Hydroxy-3-polyprenylbenzoate. all-trans-Polyprenyl diphosphate + 4-Hydroxybenzoate <=> 4-Hydroxy-3-polyprenylbenzoate + Diphosphate (R05000, EC 2.5.1.39). Catalysed by 4-hydroxybenzoate polyprenyltransferase: CBR65_15010.
3. 4-Hydroxy-3-polyprenylbenzoate => 2-Polyprenylphenol. 2-Polyprenylphenol + CO2 <=> 4-Hydroxy-3-polyprenylbenzoate (R04985, EC 4.1.1.98). Catalysed by 4-hydroxy-3-polyprenylbenzoate decarboxylase: CBR65_14505; flavin prenyltransferase: CBR65_09955.
4. 2-Polyprenylphenol => 2-Polyprenyl-6-hydroxyphenol. 2-Polyprenylphenol + NADPH + H+ + Oxygen <=> 2-Polyprenyl-6-hydroxyphenol + NADP+ + H2O (R08768, EC 1.14.13.240). Catalysed by 2-polyprenylphenol 6-hydroxylase: CBR65_11695.
5. 2-Polyprenyl-6-hydroxyphenol => 2-Polyprenyl-6-methoxyphenol. 2-Polyprenyl-6-hydroxyphenol + S-Adenosyl-L-methionine <=> 2-Polyprenyl-6-methoxyphenol + S-Adenosyl-L-homocysteine (R08769, EC 2.1.1.222). Catalysed by 2-polyprenyl-6-hydroxyphenyl methylase / 3-demethylubiquinone-9 3-methyltransferase: CBR65_02960.
6. 2-Polyprenyl-6-methoxyphenol => 2-Methoxy-6-all-trans-polyprenyl-1,4-benzoquinol. 2-Polyprenyl-6-methoxyphenol + Oxygen <=> 2-Methoxy-6-all-trans-polyprenyl-1,4-benzoquinol + H2O (R12658, EC 1.14.13.-). Catalysed by 2-octaprenyl-6-methoxyphenol hydroxylase: CBR65_11700.
7. 2-Methoxy-6-all-trans-polyprenyl-1,4-benzoquinol => 5-Methoxy-2-methyl-3-(all-trans-polyprenyl)benzene-1,4-diol. S-Adenosyl-L-methionine + 2-Methoxy-6-all-trans-polyprenyl-1,4-benzoquinol <=> S-Adenosyl-L-homocysteine + 5-Methoxy-2-methyl-3-(all-trans-polyprenyl)benzene-1,4-diol (R09737, EC 2.1.1.201). Catalysed by demethylmenaquinone methyltransferase / 2-methoxy-6-polyprenyl-1,4-benzoquinol methylase: CBR65_10875, CBR65_14680.
8. 5-Methoxy-2-methyl-3-(all-trans-polyprenyl)benzene-1,4-diol => 3-Demethylubiquinol. 5-Methoxy-2-methyl-3-(all-trans-polyprenyl)benzene-1,4-diol + Reduced acceptor + Oxygen <=> 3-Demethylubiquinol + Acceptor + H2O (R12067, EC 1.14.99.60). Catalysed by 3-demethoxyubiquinol 3-hydroxylase: CBR65_19885.
9. 3-Demethylubiquinol => Ubiquinol. S-Adenosyl-L-methionine + 3-Demethylubiquinol <=> S-Adenosyl-L-homocysteine + Ubiquinol (R12657, EC 2.1.1.64). Catalysed by 2-polyprenyl-6-hydroxyphenyl methylase / 3-demethylubiquinone-9 3-methyltransferase: CBR65_02960.

Ubiquinone biosynthesis, O2-independent, prokaryotes, chorismate (+ polyprenyl-PP) => ubiquinol (module M00989, complete in this genome)
1. Chorismate <=> 4-Hydroxybenzoate. Reaction R01302 (CBR65_15005), as in step 1 of module M00117.
2. 4-Hydroxybenzoate + all-trans-Polyprenyl diphosphate => 4-Hydroxy-3-polyprenylbenzoate. Reaction R05000 (CBR65_15010), as in step 2 of module M00117.
3. 4-Hydroxy-3-polyprenylbenzoate => 2-Polyprenylphenol. Reaction R04985 (CBR65_14505, CBR65_09955), as in step 3 of module M00117.
4. 2-Polyprenylphenol => 2-Polyprenyl-6-hydroxyphenol. 2-Polyprenylphenol + Prephenate + Acceptor <=> 2-Polyprenyl-6-hydroxyphenol + Phenylpyruvate + CO2 + Reduced acceptor (R13439, EC 1.97.1.15). Catalysed by 2-(all-trans-polyprenyl)phenol 6-hydroxylase (prephenate) UbiU: CBR65_01010; 2-(all-trans-polyprenyl)phenol 6-hydroxylase (prephenate) UbiV: CBR65_01015.
5. 2-Polyprenyl-6-hydroxyphenol => 2-Polyprenyl-6-methoxyphenol. Reaction R08769 (CBR65_02960), as in step 5 of module M00117.
6. 2-Polyprenyl-6-methoxyphenol => 2-Methoxy-6-all-trans-polyprenyl-1,4-benzoquinol. 2-Polyprenyl-6-methoxyphenol + Prephenate + Acceptor <=> 2-Methoxy-6-all-trans-polyprenyl-1,4-benzoquinol + Phenylpyruvate + CO2 + Reduced acceptor (R13440, EC 1.97.1.15). Catalysed by 2-(all-trans-polyprenyl)phenol 6-hydroxylase (prephenate) UbiU: CBR65_01010; 2-(all-trans-polyprenyl)phenol 6-hydroxylase (prephenate) UbiV: CBR65_01015.
7. 2-Methoxy-6-all-trans-polyprenyl-1,4-benzoquinol => 5-Methoxy-2-methyl-3-(all-trans-polyprenyl)benzene-1,4-diol. Reaction R09737 (CBR65_10875, CBR65_14680), as in step 7 of module M00117.
8. 5-Methoxy-2-methyl-3-(all-trans-polyprenyl)benzene-1,4-diol => 3-Demethylubiquinol. 5-Methoxy-2-methyl-3-(all-trans-polyprenyl)benzene-1,4-diol + Prephenate + Acceptor <=> 3-Demethylubiquinol + Phenylpyruvate + CO2 + Reduced acceptor (R13441, EC 1.97.1.15). Catalysed by 2-(all-trans-polyprenyl)phenol 6-hydroxylase (prephenate) UbiU: CBR65_01010; 2-(all-trans-polyprenyl)phenol 6-hydroxylase (prephenate) UbiV: CBR65_01015.
9. 3-Demethylubiquinol => Ubiquinol. Reaction R12657 (CBR65_02960), as in step 9 of module M00117.

Further reactions
Demethylmenaquinol => Menaquinol. Demethylmenaquinol + S-Adenosyl-L-methionine <=> Menaquinol + S-Adenosyl-L-homocysteine (R09736, EC 2.1.1.163). Catalysed by demethylmenaquinone methyltransferase / 2-methoxy-6-polyprenyl-1,4-benzoquinol methylase: CBR65_10875, CBR65_14680.
Phylloquinone => Phylloquinol. Phylloquinone + NADH + H+ <=> Phylloquinol + NAD+ (R03816, EC 1.6.5.2). Catalysed by NAD(P)H dehydrogenase (quinone): CBR65_21850; NAD(P)H dehydrogenase (quinone): CBR65_21600.
Links 2-Polyprenyl-3-methyl-6-methoxy-1,4-benzoquinone and 2-Polyprenyl-3-methyl-5-hydroxy-6-methoxy-1,4-benzoquinone. 2-Polyprenyl-3-methyl-6-methoxy-1,4-benzoquinone + Reduced acceptor + Oxygen <=> 2-Polyprenyl-3-methyl-5-hydroxy-6-methoxy-1,4-benzoquinone + Acceptor + H2O (R08775, EC 1.14.13.-). Catalysed by 3-demethoxyubiquinol 3-hydroxylase: CBR65_19885.
Menaquinone => Menaquinol. Menaquinone + H+ + NADH <=> Menaquinol + NAD+ (R02964, EC 1.6.5.2). Catalysed by NAD(P)H dehydrogenase (quinone): CBR65_21850; NAD(P)H dehydrogenase (quinone): CBR65_21600.
4-Hydroxybenzoyl-CoA => 4-Hydroxybenzoate. 4-Hydroxybenzoyl-CoA + H2O <=> 4-Hydroxybenzoate + CoA (R01301, EC 3.1.2.23). Catalysed by 4-hydroxybenzoyl-CoA thioesterase: CBR65_21680.
2-Polyprenyl-6-methoxyphenol + Oxygen <=> 2-Polyprenyl-6-methoxy-1,4-benzoquinone + H2O (R08773, EC 1.14.13.-). Catalysed by 2-octaprenyl-6-methoxyphenol hydroxylase: CBR65_11700.
2-Polyprenyl-6-methoxy-1,4-benzoquinone + S-Adenosyl-L-methionine <=> 2-Polyprenyl-3-methyl-6-methoxy-1,4-benzoquinone + S-Adenosyl-L-homocysteine (R08774). Catalysed by demethylmenaquinone methyltransferase / 2-methoxy-6-polyprenyl-1,4-benzoquinol methylase: CBR65_10875, CBR65_14680.

Other genes on the map
CBR65_01005: hypothetical protein [K24843]
CBR65_12380: hypothetical protein

Modules complete in this genome
Ubiquinone biosynthesis, prokaryotes, chorismate (+ polyprenyl-PP) => ubiquinol (M00117)
Ubiquinone biosynthesis, O2-independent, prokaryotes, chorismate (+ polyprenyl-PP) => ubiquinol (M00989)
